Thiamine biosynthesis in Methanogenium organophilum DSM 3596

Genome GCF_026684035.1 (Euryarchaeota); 8 of 11 orthologous groups present.

- ThiC, 4-amino-2-methyl-5-hydroxymethylpyrimidine (HMP) synthase ThiC (COG0422; EC 4.1.99.17): OU421_RS04740 (WP_268187461.1, 408 aa), OU421_RS06650 (WP_268185290.1, 427 aa)
  5-amino-1-(5-phospho-beta-D-ribosyl)imidazole + S-adenosyl-L-methionine = 4-amino-2-methyl-5-(phosphooxymethyl)pyrimidine + CO + 5'-deoxyadenosine + formate + L-methionine + 3 H(+)
- ThiD, Hydroxymethylpyrimidine/phosphomethylpyrimidine kinase (COG0351; EC 2.7.1.49;EC 2.7.4.7): OU421_RS12180 (WP_268186373.1, 271 aa)
  4-amino-5-hydroxymethyl-2-methylpyrimidine + ATP = 4-amino-2-methyl-5-(phosphooxymethyl)pyrimidine + ADP + H(+); 4-amino-2-methyl-5-(phosphooxymethyl)pyrimidine + ATP = 4-amino-2-methyl-5-(diphosphooxymethyl)pyrimidine + ADP
- ThiE, Thiamine monophosphate synthase (COG0352; EC 2.5.1.3): OU421_RS06530 (WP_268187823.1, 232 aa)
  (1) 2-[(2R,5Z)-2-carboxy-4-methylthiazol-5(2H)-ylidene]ethyl phosphate + 4-amino-2-methyl-5-(diphosphooxymethyl)pyrimidine + 2 H(+) = thiamine phosphate + CO2 + diphosphate. (2) 2-(2-carboxy-4-methylthiazol-5-yl)ethyl phosphate + 4-amino-2-methyl-5-(diphosphooxymethyl)pyrimidine + 2 H(+) = thiamine phosphate + CO2 + diphosphate. (3) 4-methyl-5-(2-phosphooxyethyl)-thiazole + 4-amino-2-methyl-5-(diphosphooxymethyl)pyrimidine + H(+) = thiamine phosphate + diphosphate
- ThiI, Adenylyl- and sulfurtransferase ThiI (COG0301; EC 2.8.1.4): OU421_RS01740 (WP_268186872.1, 400 aa)
  [ThiI sulfur-carrier protein]-S-sulfanyl-L-cysteine + a uridine in tRNA + 2 reduced [2Fe-2S]-[ferredoxin] + ATP + H(+) = [ThiI sulfur-carrier protein]-L-cysteine + a 4-thiouridine in tRNA + 2 oxidized [2Fe-2S]-[ferredoxin] + AMP + diphosphate
- ThiH, 2-iminoacetate synthase ThiH (COG1060; EC 4.1.99.19): OU421_RS00075 (WP_268186537.1, 334 aa), OU421_RS04860 (WP_268187485.1, 375 aa), OU421_RS06495 (WP_268187816.1, 359 aa)
  L-tyrosine + S-adenosyl-L-methionine + NADPH = 2-iminoacetate + 4-methylphenol + 5'-deoxyadenosine + L-methionine + NADP(+)
- ThiL, Thiamine monophosphate kinase (COG0611; EC 2.7.4.16): OU421_RS04490 (WP_268187411.1, 287 aa)
  thiamine phosphate + ATP = thiamine diphosphate + ADP
- ThiM, Hydroxyethylthiazole kinase (COG2145; EC 2.7.1.50): OU421_RS06525 (WP_268187822.1, 269 aa)
  5-(2-hydroxyethyl)-4-methylthiazole + ATP = 4-methyl-5-(2-phosphooxyethyl)-thiazole + ADP + H(+)
- ThiR, Thiamin biosynthesis enzyme, contains thiamin monophosphate synthase domain (COG1992): OU421_RS10685 (WP_268186077.1, 171 aa)
Not found in this genome: ThiS (COG2104), ThiG (COG2022), ThiN (COG1564)
